# Ribosome - Tepidimonas taiwanensis
KEGG pathway ttw03010
Organism: Tepidimonas taiwanensis (Prokaryotes > Bacteria > Betaproteobacteria > Tepidimonas)
Derived from the reference map by orthology, which does not show that the pathway is active here.
Class: Genetic Information Processing > Translation

[Genes]
  rpsA (LCC91_02665): 30S ribosomal protein S1 [K02945]
  rpsB (LCC91_05865): 30S ribosomal protein S2 [K02967]
  rpsC (LCC91_13585): 30S ribosomal protein S3 [K02982]
  rpsD (LCC91_12755): 30S ribosomal protein S4 [K02986]
  rpsE (LCC91_12715): 30S ribosomal protein S5 [K02988]
  rpsF (LCC91_04035): 30S ribosomal protein S6 [K02990]
  rpsG (LCC91_13535): 30S ribosomal protein S7 [K02992]
  rpsH (LCC91_12700): 30S ribosomal protein S8 [K02994]
  rpsI (LCC91_10630): 30S ribosomal protein S9 [K02996]
  rpsJ (LCC91_13550): 30S ribosomal protein S10 [K02946]
  rpsK (LCC91_12750): 30S ribosomal protein S11 [K02948]
  rpsL (LCC91_13530): 30S ribosomal protein S12 [K02950]
  rpsM (LCC91_12745): 30S ribosomal protein S13 [K02952]
  rpsN (LCC91_12695): 30S ribosomal protein S14 [K02954]
  rpsO (LCC91_06540): 30S ribosomal protein S15 [K02956]
  rpsP (LCC91_01590): 30S ribosomal protein S16 [K02959]
  rpsQ (LCC91_13600): 30S ribosomal protein S17 [K02961]
  rpsR (LCC91_04045): 30S ribosomal protein S18 [K02963]
  rpsS (LCC91_13575): 30S ribosomal protein S19 [K02965]
  rpsT (LCC91_02385): 30S ribosomal protein S20 [K02968]
  rpsU (LCC91_02355): 30S ribosomal protein S21 [K02970]
  rplA (LCC91_13300): 50S ribosomal protein L1 [K02863]
  rplB (LCC91_13570): 50S ribosomal protein L2 [K02886]
  rplC (LCC91_13555): 50S ribosomal protein L3 [K02906]
  rplD (LCC91_13560): 50S ribosomal protein L4 [K02926]
  rplE (LCC91_12690): 50S ribosomal protein L5 [K02931]
  rplF (LCC91_12705): 50S ribosomal protein L6 [K02933]
  rplL (LCC91_13310): 50S ribosomal protein L7/L12 [K02935]
  rplI (LCC91_04050): 50S ribosomal protein L9 [K02939]
  rplJ (LCC91_13305): 50S ribosomal protein L10 [K02864]
  rplK (LCC91_13295): 50S ribosomal protein L11 [K02867]
  rplM (LCC91_10635): 50S ribosomal protein L13 [K02871]
  rplN (LCC91_12680): 50S ribosomal protein L14 [K02874]
  rplO (LCC91_12725): 50S ribosomal protein L15 [K02876]
  rplP (LCC91_13590): 50S ribosomal protein L16 [K02878]
  rplQ (LCC91_12765): 50S ribosomal protein L17 [K02879]
  rplR (LCC91_12710): 50S ribosomal protein L18 [K02881]
  rplS (LCC91_01605): 50S ribosomal protein L19 [K02884]
  rplT (LCC91_07125): 50S ribosomal protein L20 [K02887]
  rplU (LCC91_00980): 50S ribosomal protein L21 [K02888]
  rplV (LCC91_13580): 50S ribosomal protein L22 [K02890]
  rplW (LCC91_13565): 50S ribosomal protein L23 [K02892]
  rplX (LCC91_12685): 50S ribosomal protein L24 [K02895]
  LCC91_01665: 50S ribosomal protein L25/general stress protein Ctc [K02897]
  rpmA (LCC91_00985): 50S ribosomal protein L27 [K02899]
  rpmB (LCC91_08150): 50S ribosomal protein L28 [K02902]
  rpmC (LCC91_13595): 50S ribosomal protein L29 [K02904]
  rpmD (LCC91_12720): 50S ribosomal protein L30 [K02907]
  LCC91_04995: type B 50S ribosomal protein L31 [K02909]
  rpmF (LCC91_09860): 50S ribosomal protein L32 [K02911]
  rpmG (LCC91_08155): 50S ribosomal protein L33 [K02913]
  rpmH (LCC91_13820): 50S ribosomal protein L34 [K02914]
  rpmI (LCC91_07130): 50S ribosomal protein L35 [K02916]
  rpmJ (LCC91_12740): 50S ribosomal protein L36 [K02919]
  LCC91_13050: 16S ribosomal RNA [K01977]
  LCC91_13000: 16S ribosomal RNA [K01977]
  LCC91_13025: 16S ribosomal RNA [K01977]
  LCC91_13065: 23S ribosomal RNA [K01980]
  LCC91_13015: 23S ribosomal RNA [K01980]
  LCC91_13040: 23S ribosomal RNA [K01980]
  rrf (LCC91_13020): 5S ribosomal RNA [K01985]
  rrf (LCC91_13045): 5S ribosomal RNA [K01985]
  rrf (LCC91_13070): 5S ribosomal RNA [K01985]
